Organism: Utricularia gibba
Source: MapMan bin assignment (PLAZA 5.0)

Plasmodesmal protein (6):
unitig_26.g9724, unitig_27.g25157, unitig_62.g23744, unitig_748.g7337, unitig_748.g8468, unitig_749.g13732

MapMan bin: External stimuli response > virus > virus movement
Identifier: 26.11.1
Parent bin: External stimuli response > virus
Child terms with annotated genes: External stimuli response > virus > virus movement > plasmodesmal protein (PDLP) (6)
